DUMP biosynthesis in Oceanobacillus sojae

Class: Pyrimidine metabolism. Proteins placed by automatic annotation (unreviewed entries).

Sub-pathway: dUMP from dCTP
Step 1 of 1: dCTP deaminase (dUMP-forming) (EC 3.5.4.30). Genes: dcd (OSO01_16500, A0A511ZHK7)
  dCTP + 2 H2O = dUMP + NH4(+) + diphosphate [RHEA:19205]
